Organism: Xenorhabdus poinarii G6. Proteins placed by automatic annotation (unreviewed entries).

Sub-pathway: formate from pyruvate
Step 1 of 1: formate C-acetyltransferase (EC 2.3.1.54). Genes: pflB (XPG1_2209, A0A068R4B0)
  formate + acetyl-CoA = pyruvate + CoA [RHEA:11844]

Pathway: pyruvate fermentation (fermentation) in Xenorhabdus poinarii G6.
